# D-Amino acid metabolism - Telmatocola sphagniphila
KEGG pathway tsph00470
Organism: Telmatocola sphagniphila (Prokaryotes > Bacteria > Planctomycetota > Telmatocola)
The steps and any description are KEGG's general ones. This genome's genes are matched to them by orthology.
Class: Metabolism > Metabolism of other amino acids

[Hydroxyproline degradation, trans-4-hydroxy-L-proline => 2-oxoglutarate (module M00948, partly present)]
Step 1: Hydroxyproline <=> cis-4-Hydroxy-D-proline (R03296, EC 5.1.1.8). Catalysed by 4-hydroxyproline epimerase: KIH39_21025.
Step 2: cis-4-Hydroxy-D-proline => 1-Pyrroline-4-hydroxy-2-carboxylate. Reaction R11428. No gene is listed for this step.
Step 3: 1-Pyrroline-4-hydroxy-2-carboxylate => 2,5-Dioxopentanoate. 1-Pyrroline-4-hydroxy-2-carboxylate + H2O <=> 2,5-Dioxopentanoate + Ammonia (R02280, EC 3.5.4.22). Catalysed by 1-pyrroline-4-hydroxy-2-carboxylate deaminase: KIH39_21030.
Step 4: 2,5-Dioxopentanoate => 2-Oxoglutarate. Reaction R00264. No gene is listed for this step.

[Further reactions]
* D-Alanine => D-Alanyl-D-alanine. ATP + 2 D-Alanine <=> ADP + Orthophosphate + D-Alanyl-D-alanine (R01150, EC 6.3.2.4). Catalysed by D-alanine-D-alanine ligase: KIH39_12505, KIH39_02465.
* D-Glutamine => D-Glutamate. D-Glutamine + H2O <=> D-Glutamate + Ammonia (R01579, EC 3.5.1.2). Catalysed by phosphoribosylformylglycinamidine synthase subunit PurQ / glutaminase: KIH39_02970.
* D-Glutamate => 5-Oxo-D-proline. D-Glutamate <=> 5-Oxo-D-proline + H2O (R01583, EC 4.2.1.48). Catalysed by D-glutamate cyclase: KIH39_25660.
* N-Acetyl-D-glutamate <=> N-Acetyl-L-glutamate (R13097, EC 5.1.1.25). Catalysed by L-Ala-D/L-Glu epimerase / N-acetyl-D-glutamate racemase: KIH39_11505.
* D-Phenylalanine => Phenylpyruvate. D-Phenylalanine + H2O + Quinone <=> Phenylpyruvate + Ammonia + Hydroquinone (R01374, EC 1.4.5.1). Catalysed by D-amino-acid dehydrogenase: KIH39_21020.
* LL-2,6-Diaminoheptanedioate <=> meso-2,6-Diaminoheptanedioate (R02735, EC 5.1.1.7). Catalysed by diaminopimelate epimerase: KIH39_05345.
* meso-2,6-Diaminoheptanedioate => L-Lysine. meso-2,6-Diaminoheptanedioate <=> L-Lysine + CO2 (R00451, EC 4.1.1.20). Catalysed by diaminopimelate decarboxylase: lysA (KIH39_07270).
